Organism: Runella rosea. Proteins placed by automatic annotation (unreviewed entries).

Other members. Genes: fahA (DR864_11035, A0A344THW8)

Pathway: L-phenylalanine degradation (amino-acid degradation) in Runella rosea.
